TRNA-queuosine biosynthesis in Allostella humosa

Class: tRNA modification. Proteins placed by automatic annotation (unreviewed entries).

Member: preQ1 synthase (EC 1.7.1.13). Genes: queF (EDC65_0573, A0A3N1ME50)
  7-aminomethyl-7-carbaguanine + 2 NADP(+) = 7-cyano-7-carbaguanine + 2 NADPH + 3 H(+) [RHEA:13409]
Member: tRNA-guanosine(34) preQ1 transglycosylase (EC 2.4.2.29). Genes: tgt (EDC65_0572, A0A3N1M1J7)
  7-aminomethyl-7-carbaguanine + guanosine(34) in tRNA = 7-aminomethyl-7-carbaguanosine(34) in tRNA + guanine [RHEA:24104]
Member: S-adenosylmethionine:tRNA ribosyltransferase-isomerase (EC 2.4.99.17). Genes: queA (EDC65_0571, A0A3N1MCF2)
  7-aminomethyl-7-carbaguanosine(34) in tRNA + S-adenosyl-L-methionine = epoxyqueuosine(34) in tRNA + adenine + L-methionine + 2 H(+) [RHEA:32155]
